Purine biosynthesis in Eleftheria terrae P9846-PB

Genome GCF_030419005.1 (Betaproteobacteria); 16 of 20 orthologous groups present.

- PurF, Glutamine phosphoribosylpyrophosphate amidotransferase (COG0034; EC 2.4.2.14): N7L95_RS22650 (WP_301257509.1, 506 aa)
- PurD, Phosphoribosylamine-glycine ligase (COG0151; EC 6.3.4.13): N7L95_RS22420 (WP_301257469.1, 426 aa)
- PurN, Folate-dependent phosphoribosylglycinamide formyltransferase (COG0299; EC 2.1.2.2): N7L95_RS21475 (WP_301257284.1, 208 aa)
- PurU, Formyltetrahydrofolate hydrolase (COG0788; EC 3.5.1.10): N7L95_RS16330 (WP_301256315.1, 294 aa)
- PurL1, Phosphoribosylformylglycinamidine (FGAM) synthase, synthetase domain (COG0046; EC 6.3.5.3): N7L95_RS02305 (WP_301258195.1, 1330 aa)
- PurL2, Phosphoribosylformylglycinamidine (FGAM) synthase, glutamine amidotransferase domain (COG0047; EC 6.3.5.3): N7L95_RS02305 (WP_301258195.1, 1330 aa)
- PurM, Phosphoribosylaminoimidazole (AIR) synthetase (COG0150; EC 6.3.3.1): N7L95_RS07195 (WP_301259144.1, 344 aa)
- PurK, Phosphoribosylaminoimidazole carboxylase (NCAIR synthetase) (COG0026; EC 6.3.4.18): N7L95_RS19110 (WP_301256841.1, 390 aa)
- PurE, Phosphoribosylcarboxyaminoimidazole (NCAIR) mutase (COG0041; EC 5.4.99.18): N7L95_RS19115 (WP_301260184.1, 159 aa)
- PurC, Phosphoribosylaminoimidazole-succinocarboxamide (SAICAR) synthase (COG0152; EC 6.3.2.6): N7L95_RS19125 (WP_301256843.1, 300 aa)
- PurB, Adenylosuccinate lyase (COG0015; EC 4.3.2.2): N7L95_RS14440 (WP_301255944.1, 457 aa), N7L95_RS19450 (WP_301256904.1, 461 aa)
- PurH, Phosphoribosylaminoimidazolecarboxamide formyltransferase (AICAR transformylase) (COG0138; EC 2.1.2.3): N7L95_RS20330 (WP_301260200.1, 524 aa)
- PurA, Adenylosuccinate synthase (COG0104; EC 6.3.4.4): N7L95_RS04565 (WP_301258633.1, 443 aa)
- GuaB, IMP dehydrogenase/GMP reductase (COG0516; EC 1.1.1.205): N7L95_RS02130 (WP_301258162.1, 490 aa), N7L95_RS07700 (WP_301259238.1, 325 aa)
- GuaA1, GMP synthase, glutamine amidotransferase domain (COG0518; EC 6.3.5.2): N7L95_RS02135 (WP_301258163.1, 527 aa)
- GuaA2, GMP synthase, PP-ATPase domain/subunit (COG0519; EC 6.3.5.2): N7L95_RS02135 (WP_301258163.1, 527 aa)
Not found in this genome: PurT (COG0027), PurS (COG1828), PurP (COG1759), PurO (COG3363)
